Organism: Chlamydomonas reinhardtii
Source: MapMan bin assignment (PLAZA 5.0)

Genes assigned to this bin (1):
- CHLRE_15g643550v5 (uncharacterized protein)

MapMan bin: Coenzyme metabolism > pyridoxalphosphate biosynthesis > pyridoxal 5'-phosphate synthase complex > synthase component
Identifier: 7.7.1.1
Parent bin: Coenzyme metabolism > pyridoxalphosphate biosynthesis > pyridoxal 5'-phosphate synthase complex
